A KEGG organism pathway
Organism: Candidatus Bipolaricaulis sibiricus (Prokaryotes > Bacteria > Bacteria incertae sedis > Bipolaricaulis)
The steps and any description are KEGG's general ones. This genome's genes are matched to them by orthology.

## Reaction sequence 1 (genes listed for only part of it)
(1) 3-Phospho-D-glycerate => 3-Phosphonooxypyruvate. 3-Phospho-D-glycerate + NAD+ <=> 3-Phosphonooxypyruvate + NADH + H+ (R01513, EC 1.1.1.95). Catalysed by D-3-phosphoglycerate dehydrogenase / 2-oxoglutarate reductase: BIP78_1168.
(2) 3-Phosphonooxypyruvate => O-Phospho-L-serine. Reaction R04173. No gene is listed for this step.
(3) O-Phospho-L-serine => L-Serine. O-Phospho-L-serine + H2O <=> L-Serine + Orthophosphate (R00582, EC 3.1.3.3). Catalysed by phosphoserine phosphatase: BIP78_0276.

## Reaction sequence 2 (genes listed for only part of it)
(1) D-Ribulose 5-phosphate + Formaldehyde => D-arabino-Hex-3-ulose 6-phosphate. Reaction R05338. No gene is listed for this step.
(2) D-arabino-Hex-3-ulose 6-phosphate => D-Fructose 6-phosphate. Reaction R05339. No gene is listed for this step.
(3) D-Fructose 6-phosphate => D-Fructose 1,6-bisphosphate. ATP + D-Fructose 6-phosphate <=> ADP + D-Fructose 1,6-bisphosphate (R00756, EC 2.7.1.11). Catalysed by 6-phosphofructokinase 1: BIP78_0547; ATP-dependent phosphofructokinase / diphosphate-dependent phosphofructokinase: BIP78_0947.
(4) D-Fructose 1,6-bisphosphate <=> D-Glyceraldehyde 3-phosphate. D-Fructose 1,6-bisphosphate <=> Glycerone phosphate + D-Glyceraldehyde 3-phosphate (R01068, EC 4.1.2.13). Catalysed by fructose 1,6-bisphosphate aldolase/phosphatase: BIP78_0091; fructose-bisphosphate aldolase, class II: BIP78_0946.

## Further reactions
- Glycine => L-Serine. 5,10-Methylenetetrahydrofolate + Glycine + H2O <=> Tetrahydrofolate + L-Serine (R00945, EC 2.1.2.1). Catalysed by glycine hydroxymethyltransferase: BIP78_1041.
- 2-Phospho-D-glycerate <=> Phosphoenolpyruvate. 2-Phospho-D-glycerate <=> Phosphoenolpyruvate + H2O (R00658, EC 4.2.1.11). Catalysed by enolase 1/2/3: BIP78_0761.
- Coenzyme M 7-mercaptoheptanoylthreonine-phosphate heterodisulfide => Coenzyme B + Coenzyme M. Coenzyme B + Coenzyme M + 2 Oxidized ferredoxin <=> Coenzyme M 7-mercaptoheptanoylthreonine-phosphate heterodisulfide + 2 Reduced ferredoxin + 2 H+ (R11931, EC 1.8.7.3). Catalysed by heterodisulfide reductase subunit A2: BIP78_0155; heterodisulfide reductase subunit B2: BIP78_0147; heterodisulfide reductase subunit C2: BIP78_0149.
- Coenzyme M 7-mercaptoheptanoylthreonine-phosphate heterodisulfide => Coenzyme B + Coenzyme M. Coenzyme B + Coenzyme M + 2 Coenzyme F420 + 2 Reduced ferredoxin + 2 H+ <=> Coenzyme M 7-mercaptoheptanoylthreonine-phosphate heterodisulfide + 2 Reduced coenzyme F420 + 2 Oxidized ferredoxin (R11928, EC 1.8.98.4). Catalysed by heterodisulfide reductase subunit A2: BIP78_0155; heterodisulfide reductase subunit B2: BIP78_0147; heterodisulfide reductase subunit C2: BIP78_0149.
- Coenzyme M 7-mercaptoheptanoylthreonine-phosphate heterodisulfide => Coenzyme B + Coenzyme M. Coenzyme B + Coenzyme M + 2 Reduced ferredoxin + 2 H+ <=> Coenzyme M 7-mercaptoheptanoylthreonine-phosphate heterodisulfide + 2 Oxidized ferredoxin + 2 Hydrogen (R11943, EC 1.8.98.5). Catalysed by heterodisulfide reductase subunit A2: BIP78_0155; heterodisulfide reductase subunit B2: BIP78_0147; heterodisulfide reductase subunit C2: BIP78_0149; F420-non-reducing hydrogenase large subunit: BIP78_0151; F420-non-reducing hydrogenase iron-sulfur subunit: BIP78_0154; F420-non-reducing hydrogenase small subunit: BIP78_0152.
- Coenzyme M 7-mercaptoheptanoylthreonine-phosphate heterodisulfide => Coenzyme B + Coenzyme M. Coenzyme B + Coenzyme M + 2 Reduced ferredoxin + 2 CO2 + 2 H+ <=> Coenzyme M 7-mercaptoheptanoylthreonine-phosphate heterodisulfide + 2 Oxidized ferredoxin + 2 Formate (R11944, EC 1.8.98.6). Catalysed by heterodisulfide reductase subunit A2: BIP78_0155; heterodisulfide reductase subunit B2: BIP78_0147; heterodisulfide reductase subunit C2: BIP78_0149; F420-non-reducing hydrogenase iron-sulfur subunit: BIP78_0154.
- Acetate <=> Acetyl-CoA. ATP + Acetate + CoA <=> AMP + Diphosphate + Acetyl-CoA (R00235, EC 6.2.1.1). Catalysed by acetyl-CoA synthetase: BIP78_0223, BIP78_1545.
- D-Fructose 1,6-bisphosphate => D-Fructose 6-phosphate. D-Fructose 1,6-bisphosphate + H2O <=> D-Fructose 6-phosphate + Orthophosphate (R00762, EC 3.1.3.11). Catalysed by fructose 1,6-bisphosphate aldolase/phosphatase: BIP78_0091; fructose-1,6-bisphosphatase II: BIP78_0323.
- L-Serine => 5,10-Methylenetetrahydromethanopterin. L-Serine + 5,6,7,8-Tetrahydromethanopterin <=> 5,10-Methylenetetrahydromethanopterin + Glycine + H2O (R09099, EC 2.1.2.1). Catalysed by glycine hydroxymethyltransferase: BIP78_1041.
- 2-Phospho-D-glycerate <=> 3-Phospho-D-glycerate (R01518, EC 5.4.2.12). Catalysed by 2,3-bisphosphoglycerate-independent phosphoglycerate mutase: BIP78_1110.
- Formate => CO2. Formate + NAD+ <=> H+ + CO2 + NADH (R00519, EC 1.17.1.9). Catalysed by formate dehydrogenase major subunit: BIP78_0424.
- Acetyl-CoA => Pyruvate. 2 Reduced ferredoxin + Acetyl-CoA + CO2 + 2 H+ <=> 2 Oxidized ferredoxin + Pyruvate + CoA (R01196, EC 1.2.7.1). Catalysed by pyruvate ferredoxin oxidoreductase alpha subunit: BIP78_1391; pyruvate ferredoxin oxidoreductase beta subunit: BIP78_1390; pyruvate ferredoxin oxidoreductase delta subunit: BIP78_1392.

This pathway is Methane metabolism - Candidatus Bipolaricaulis sibiricus.
KEGG pathway bih00680
Class: Metabolism > Energy metabolism

Methane is metabolized principally by methanotrophs and methanogens in the global carbon cycle. Methanotrophs consume methane as the only source of carbon, while methanogens produce methane as a metabolic byproduct. Methylotrophs, which are microorganisms that can obtain energy for growth by oxidizing one-carbon compounds, such as methanol and methane, are situated between methanotrophs and methanogens. Methanogens can obtain energy for growth by converting a limited number of substrates to methane under anaerobic conditions. Three types of methanogenic pathways are known: CO2 to methane, methanol to methane, and acetate to methane. Methanogens use 2-mercaptoethanesulfonate (CoM; coenzyme M) as the terminal methyl carrier in methanogenesis and have four enzymes for CoM biosynthesis. Coenzyme B-Coenzyme M heterodisulfide reductase (Hdr), requiring for the final reaction steps of methanogenic pathway, is divided into two types: cytoplasmic HdrABC in most methanogens and membrane-bound HdrED in Methanosarcina species. In methanotrophs and methyltrophs methane is oxidized to form formaldehyde, which is at the diverging point for further oxidation to CO2 for energy source and assimilation for biosynthesis. There are three pathways that convert formaldehyde to C2 or C3 compounds: serine pathway, ribulose monophosphate pathway, and xylulose monophosphate pathway. The first two pathways are found in prokaryotes and the third is found in yeast. As a special case of methylotrophs, various amines can be used as carbon sources in trimethylamine metabolism.
